TCA cycle in Serratia marcescens sub marcescens Db11

Genome GCF_000513215.1 (Gammaproteobacteria); 15 of 16 orthologous groups present.

- GltA, Citrate synthase (COG0372; EC 2.3.3.16): SMDB11_RS02530 (WP_016928730.1, 430 aa), SMDB11_RS03690 (WP_025302068.1, 388 aa)
- AcnA, Aconitase A (COG1048; EC 4.2.1.3): SMDB11_RS09500 (WP_025303037.1, 890 aa)
- AcnB, Aconitase B (COG1049; EC 4.2.1.3): SMDB11_RS16960 (WP_025304231.1, 865 aa)
- Icd, Isocitrate dehydrogenase (COG0538; EC 1.1.1.42): SMDB11_RS06495 (WP_015377612.1, 417 aa)
- LeuB, Isocitrate dehydrogenase (COG0473; EC 1.1.1.42): SMDB11_RS00275 (WP_025159635.1, 363 aa), SMDB11_RS16625 (WP_025304181.1, 361 aa)
- SucA, 2-oxoglutarate dehydrogenase complex, dehydrogenase (E1) component (COG0567; EC 1.2.4.2): SMDB11_RS02555 (WP_025301881.1, 935 aa)
- SucD, Succinyl-CoA synthetase, alpha subunit (COG0074; EC 6.2.1.5): SMDB11_RS02570 (WP_004939878.1, 290 aa)
- SucC, Succinyl-CoA synthetase, beta subunit (COG0045; EC 6.2.1.5): SMDB11_RS02565 (WP_025301883.1, 388 aa)
- SdhA, Succinate dehydrogenase, flavoprotein subunit (COG1053; EC 1.3.5.1): SMDB11_RS02545 (WP_015376974.1, 588 aa), SMDB11_RS22285 (WP_025305011.1, 598 aa)
- SdhB/FrdB, Succinate dehydrogenase, Fe-S protein subunit (COG0479; EC 1.3.5.1): SMDB11_RS02550 (WP_025301880.1, 238 aa), SMDB11_RS22280 (WP_004929676.1, 244 aa)
- TtdA, Fumarate hydratase class I, N-terminal domain (COG1951; EC 4.2.1.2): SMDB11_RS17020 (WP_025304241.1, 548 aa)
- FumA, Fumarate hydratase class I, C-terminal domain (COG1838; EC 4.2.1.2): SMDB11_RS17020 (WP_025304241.1, 548 aa)
- FumC, Fumarase hydratase, class II (COG0114; EC 4.2.1.2): SMDB11_RS07625 (WP_025302703.1, 465 aa)
- Mdh, Malate dehydrogenase (COG0039; EC 1.1.1.37): SMDB11_RS22565 (WP_004933569.1, 312 aa)
- AllD, Malate dehydrogenase (COG2055; EC 1.1.1.37): SMDB11_RS05395 (WP_025302349.1, 337 aa), SMDB11_RS06400 (WP_025302512.1, 362 aa), SMDB11_RS16535 (WP_025304165.1, 332 aa)
Not found in this genome: IcdM (COG2838)
